Methylamine degradation in Amycolatopsis xylanica

Class: One-carbon metabolism. Proteins placed by automatic annotation (unreviewed entries).

Other members. Genes: SAMN05421504_10830 (A0A1H3P7K8), SAMN05421504_108317 (A0A1H3PNP7)
